formaldehyde oxidation I in Ectocarpus fasciculatus
Subsystem of 16bestgem Ectocarpus fasciculatus MALE, a genome-scale metabolic model of Ectocarpus fasciculatus. It holds 4 reactions and 12 genes.

1. D-Glucose-6-phosphate:NADP+ 1-oxoreductase
   D-glucopyranose 6-phosphate + NADP+ → 6-phospho D-glucono-1,5-lactone + NADPH + H+  (cytosol)
   Genes: (E_fasciculatus_M_contig394_12106_1) or (E_fasciculatus_M_contig357_11382_1) or (E_fasciculatus_M_contig1_250_1 and E_fasciculatus_M_contig1_246_1) or (E_fasciculatus_M_contig1_250_1) or (E_fasciculatus_M_contig1_246_1) or (E_fasciculatus_M_contig102_860_1)

2. 6-Phospho-D-glucono-1,5-lactone lactonohydrolase
   6-phospho D-glucono-1,5-lactone + H2O → H+ + D-gluconate 6-phosphate  (cytosol)
   Genes: (E_fasciculatus_M_contig16_4546_1) or (E_fasciculatus_M_contig102_860_1) or (E_fasciculatus_M_contig40_12524_1) or (E_fasciculatus_M_contig394_12106_1)

3. rxn11040
   D-gluconate 6-phosphate + NAD+ → D-ribulose 5-phosphate + CO2 + NADH  (cytosol)
   Genes: (E_fasciculatus_M_contig391_12083_1) or (E_fasciculatus_M_contig394_12105_1)

4. beta-D-Glucose 6-phosphate ketol-isomerase
   α-D-glucose 6-phosphate ⇌ β-D-fructofuranose 6-phosphate  (cytosol)
   Genes: (E_fasciculatus_M_contig260_8786_1) or (E_fasciculatus_M_contig194_6093_1) or (E_fasciculatus_M_contig253_8492_1)

Genes: E_fasciculatus_M_contig16_4546_1, E_fasciculatus_M_contig102_860_1, E_fasciculatus_M_contig40_12524_1, E_fasciculatus_M_contig394_12106_1, E_fasciculatus_M_contig357_11382_1, E_fasciculatus_M_contig1_250_1, E_fasciculatus_M_contig1_246_1, E_fasciculatus_M_contig260_8786_1, E_fasciculatus_M_contig194_6093_1, E_fasciculatus_M_contig253_8492_1, E_fasciculatus_M_contig391_12083_1, E_fasciculatus_M_contig394_12105_1